Galactose metabolism in Leucobacter aridicollis

Class: Carbohydrate metabolism. Proteins placed by automatic annotation (unreviewed entries).

Member: UDP-glucose 4-epimerase (EC 5.1.3.2). Genes: BJ960_002772 (A0A852RC26)
  UDP-alpha-D-glucose = UDP-alpha-D-galactose [RHEA:22168]
